Organism: Fusarium coffeatum. Proteins placed by automatic annotation (unreviewed entries).

Member: tRNA (guanine(46)-N(7))-methyltransferase (EC 2.1.1.33). Genes: TRM8 (FIESC28_01206, A0A366S9C4)
  guanosine(46) in tRNA + S-adenosyl-L-methionine = N(7)-methylguanosine(46) in tRNA + S-adenosyl-L-homocysteine [RHEA:42708]
Other members. Genes: FIESC28_06110 (A0A366RMI3)

Pathway: N(7)-methylguanine-tRNA biosynthesis (trna modification) in Fusarium coffeatum.
